Pyruvate oxidation in Jejubacter calystegiae KSNA2

Genome GCF_005671395.1 (Gammaproteobacteria); 8 of 10 orthologous groups present.

- AceF, Pyruvate/2-oxoglutarate dehydrogenase complex, dihydrolipoamide acyltransferase (E2) component (COG0508; EC 2.3.1.12): FEM41_RS09635 (WP_138095770.1, 625 aa), FEM41_RS13435 (WP_138096452.1, 404 aa)
- PorA, Pyruvate:ferredoxin oxidoreductase or related 2-oxoacid:ferredoxin oxidoreductase, alpha subunit (COG0674; EC 1.2.7.1): FEM41_RS14980 (WP_138096855.1, 1195 aa), FEM41_RS18630 (WP_138097680.1, 1176 aa)
- PorB, Pyruvate:ferredoxin oxidoreductase or related 2-oxoacid:ferredoxin oxidoreductase, beta subunit (COG1013; EC 1.2.7.1): FEM41_RS14980 (WP_138096855.1, 1195 aa), FEM41_RS18630 (WP_138097680.1, 1176 aa)
- PorG, Pyruvate:ferredoxin oxidoreductase or related 2-oxoacid:ferredoxin oxidoreductase, gamma subunit (COG1014; EC 1.2.7.1): FEM41_RS14980 (WP_138096855.1, 1195 aa), FEM41_RS18630 (WP_138097680.1, 1176 aa)
- PorD, Pyruvate:ferredoxin oxidoreductase or related 2-oxoacid:ferredoxin oxidoreductase, delta subunit (COG1144; EC 1.2.7.1): FEM41_RS14985 (WP_138096857.1, 544 aa)
- PflD, Pyruvate-formate lyase (COG1882; EC 2.3.1.54): FEM41_RS14350 (WP_138096620.1, 760 aa), FEM41_RS20680 (WP_138098053.1, 1128 aa)
- AceE, Pyruvate dehydrogenase complex, dehydrogenase (E1) component (COG2609; EC 1.2.4.1): FEM41_RS09630 (WP_138095769.1, 887 aa)
- PDC1, TPP-dependent 2-oxoacid decarboxylase, includes indolepyruvate decarboxylase (COG3961; EC 4.1.1.1): FEM41_RS22835 (WP_196240472.1, 552 aa)
Not found in this genome: AcoB (COG0022), AcoA (COG1071)
